Mismatch repair - Staphylococcus schleiferi 2317-03
KEGG pathway sscz03430
Organism: Staphylococcus schleiferi 2317-03 (Prokaryotes > Bacteria > Bacilli > Staphylococcus)
The steps and any description are KEGG's general ones. This genome's genes are matched to them by orthology.
Class: Genetic Information Processing > Replication and repair

DNA mismatch repair (MMR) is a highly conserved biological pathway that plays a key role in maintaining genomic stability. MMR corrects DNA mismatches generated during DNA replication, thereby preventing mutations from becoming permanent in dividing cells. MMR also suppresses homologous recombination and was recently shown to play a role in DNA damage signaling. Defects in MMR are associated with genome-wide instability, predisposition to certain types of cancer including HNPCC, resistance to certain chemotherapeutic agents, and abnormalities in meiosis and sterility in mammalian systems. The Escherichia coli MMR pathway has been extensively studied and is well characterized. In E. coli, the mismatch-activated MutS-MutL-ATP complex licenses MutH to incise the nearest unmethylated GATC sequence. UvrD and an exonuclease generate a gap. This gap is filled by pol III and DNA ligase. The GATC sites are then methylated by Dam. Several human MMR proteins have been identified based on their homology to E. coli MMR proteins. These include human homologs of MutS and MutL. Although E. coli MutS and MutL proteins are homodimers, human MutS and MutL homologs are heterodimers. The role of hemimethylated dGATC sites as a signal for strand discrimination is not conserved from E. coli to human. Human MMR is presumed to be nick-directed in vivo, and is thought to discriminate daughter and template strands using a strand-specific nick.

Genes:
* RN70_07750: DNA mismatch repair protein MutS [K03555]
* RN70_08525: recombination and DNA strand exchange inhibitor protein [K07456]
* RN70_07745: DNA mismatch repair protein MutL [K03572]
* RN70_04400: ATP-dependent DNA helicase PcrA [K03657; EC 5.6.2.4]
* RN70_06340: exodeoxyribonuclease VII large subunit [K03601; EC 3.1.11.6]
* RN70_06345: exodeoxyribonuclease VII small subunit [K03602; EC 3.1.11.6]
* RN70_05775: single-stranded-DNA exonuclease [K07462; EC 3.1.-.-]
* RN70_03900: single-stranded DNA-binding protein [K03111]
* RN70_09900: single-stranded DNA-binding protein [K03111]
* RN70_12130: single-stranded DNA-binding protein [K03111]
* RN70_05510: DNA polymerase III subunit alpha [K02337; EC 2.7.7.7]
* polC (RN70_07980): DNA polymerase III PolC [K03763; EC 2.7.7.7]
* RN70_00010: DNA polymerase III subunit beta [K02338; EC 2.7.7.7]
* RN70_11725: DNA polymerase III subunit gamma/tau [K02343; EC 2.7.7.7]
* RN70_06000: DNA polymerase III subunit delta [K02340; EC 2.7.7.7]
* RN70_11670: DNA polymerase III subunit delta' [K02341; EC 2.7.7.7]
* RN70_04465: DNA polymerase III subunit epsilon [K02342; EC 2.7.7.7]
* ligA (RN70_04405): NAD-dependent DNA ligase LigA [K01972; EC 6.5.1.2]
